Organism: Chenopodium quinoa
Source: MapMan bin assignment (MapMan store resource 546)

Genes assigned to this bin (2):
- aur62017433-ra
- aur62037821-ra

MapMan bin: Cellular respiration > oxidative phosphorylation > cytochrome c reductase complex > Rieske iron-sulphur component UCR1
Identifier: 2.4.3.4
Parent bin: Cellular respiration > oxidative phosphorylation > cytochrome c reductase complex
